# Vesicle trafficking > SNARE target membrane recognition and fusion complexes > Qb-type SNARE components > GOS group protein

Organism: Galdieria sulphuraria
Source: MapMan bin assignment (Mercator4 X4, Ensembl Plants 39)

Genes assigned to this bin (1):
- Gasu_63800 (golgi SNAP receptor complex member 1)

Identifier: 22.8.2.3
Parent bin: Vesicle trafficking > SNARE target membrane recognition and fusion complexes > Qb-type SNARE components
